superpathway of gibberellin GA12 biosynthesis

Organism: Brachypodium distachyon
Source: BrachypodiumCyc table of 20230103 (computationally predicted pathway/genome database)

Reactions in order:
[ent-kaurene biosynthesis I]
1. geranylgeranyl diphosphate => (-)-ent-copalyl diphosphate (EC 5.5.1.13; 5.5.1.13-RXN)
   enzyme: ent-copalyl diphosphate synthase, encoded by Bradi2g33686
2. (-)-ent-copalyl diphosphate => diphosphate + ent-kaurene (EC 4.2.3.19; 4.2.3.19-RXN)
   enzyme: ent-kaurene synthase, encoded by Bradi5g21387, Bradi5g21440, Bradi5g21480, Bradi5g21497
[gibberellin A12 biosynthesis]
3. H+ + ent-kaurene + dioxygen + NADPH => H2O + NADP+ + ent-kaurenol (EC 1.14.13.78; 1.14.13.78-RXN)
   enzyme: ent-kaurene monooxygenase, encoded by Bradi1g37547, Bradi1g37560, Bradi1g37576
4. ent-kaurenol + NADPH + H+ + dioxygen => ent-kaurenal + NADP+ + 2 H2O (EC 1.14.13.78; RXN-5242)
   enzyme: ent-kaurene monooxygenase, encoded by Bradi1g37547, Bradi1g37560, Bradi1g37576
5. ent-kaurenal + NADPH + dioxygen => ent-kaur-16-en-19-oate + NADP+ + H2O (EC 1.14.13.78; RXN-7580)
   enzyme: ent-kaurene monooxygenase, encoded by Bradi1g37547, Bradi1g37560, Bradi1g37576
6. H+ + ent-kaur-16-en-19-oate + dioxygen + NADPH => ent-7α-hydroxykaur-16-en-19-oate + H2O + NADP+ (EC 1.14.13.79; 1.14.13.79-RXN)
   enzyme: ent-kaurenoic acid monooxygenase, encoded by Bradi1g30807, Bradi1g51780, Bradi4g00540, Bradi4g05240, Bradi4g09019, Bradi5g00467, Bradi5g03329
7. ent-7α-hydroxykaur-16-en-19-oate + NADPH + H+ + dioxygen => gibberellin A12-aldehyde + NADP+ + 2 H2O (EC 1.14.13.79; RXN1F-160)
   enzyme: ent-kaurenoic acid monooxygenase, encoded by Bradi1g30807, Bradi1g51780, Bradi4g00540, Bradi4g05240, Bradi4g09019, Bradi5g00467, Bradi5g03329
8. gibberellin A12-aldehyde + NADPH + dioxygen => gibberellin A12 + NADP+ + H2O (EC 1.14.13.79; RXN1F-161)
   enzyme: ent-kaurenoic acid monooxygenase, encoded by Bradi1g30807, Bradi1g51780, Bradi4g00540, Bradi4g05240, Bradi4g09019, Bradi5g00467, Bradi5g03329

Genes (15): Bradi2g33686, Bradi5g21387, Bradi5g21440, Bradi5g21480, Bradi5g21497, Bradi1g37547, Bradi1g37560, Bradi1g37576, Bradi1g30807, Bradi1g51780, Bradi4g00540, Bradi4g05240, Bradi4g09019, Bradi5g00467, Bradi5g03329

Identifier: PWY-5053
Pathway class: Gibberellin and Gibberellin Precursor Biosynthesis
Sub-pathways: gibberellin A12 biosynthesis; ent-kaurene biosynthesis I
Linked pathways: geranylgeranyl diphosphate -> geranylgeranyl diphosphate biosynthesis
Evidence in the reference record: computational

Summary (from the reference record of this pathway):
Note: The existence of this superpathway in poplar has been computationally predicted. A preliminary review by a curator indicates that the pathway might be relevant in poplar. Most importantly, GA12, which is derived from ent-kaurene, and many of its downstream products have been detected in Populus species [PMID 10888850, 11941469, 11867101, 19228336] and the steps of GA12 biosynthesis appear to be conserved among higher plants [PMID 16236158]. In addition, there is evidence for the transcription of a putative ent-copalyl diphosphate synthase in Populus tremula [PMID 16236158]. Nevertheless, the existence of this pathway in poplar has not been experimentally verified. For more information on the pathway please refer to the corresponding PlantCyc pathway linked to this page and please refer to the component subpathways linked to this pathway.
